Organism: Arcicella aurantiaca. Proteins placed by automatic annotation (unreviewed entries).

Sub-pathway: 2-dehydro-3-deoxy-D-gluconate from pectin
Step 1 of 5: pectinesterase (EC 3.1.1.11). Genes: LV89_01092 (A0A316EFW4)
  [(1->4)-alpha-D-galacturonosyl methyl ester](n) + n H2O = [(1->4)-alpha-D-galacturonosyl](n) + n methanol + n H(+) [RHEA:22380]
Step 4 of 5: 5-dehydro-4-deoxy-D-glucuronate isomerase (EC 5.3.1.17). Genes: kduI (LV89_00330, A0A316EG88)
  5-dehydro-4-deoxy-D-glucuronate = 3-deoxy-D-glycero-2,5-hexodiulosonate [RHEA:23896]

Pathway: pectin degradation (glycan metabolism) in Arcicella aurantiaca.
